Biotin metabolism in Kazachstania africana (strain ATCC 22294 / BCRC 22015 / CBS 2517 / CECT 1963 / NBRC 1671 / NRRL Y-8276)
Subsystem of Path2Models BMID000000142224, a genome-scale metabolic model of Kazachstania africana (strain ATCC 22294 / BCRC 22015 / CBS 2517 / CECT 1963 / NBRC 1671 / NRRL Y-8276). It holds 4 reactions and 2 genes.
The model assigns no subsystems; reactions are grouped by the KEGG pathway of their KEGG reaction, so a group may be only a fragment of its pathway. Arrows are two-way because the pipeline did not curate directions.

reaction | equation | compartment | EC | gene rule | PMID
biotin:CoA ligase (AMP-forming) | H(+) + ATP + biotin <=> diphosphate(3-) + biotinyl-5'-AMP | intracellular | 6.2.1.11, 6.3.4.10, 6.3.4.11, 6.3.4.15, 6.3.4.9 | BPL1 [KAFR_0B01050] | -
Biotinyl-5'-AMP:apo-[carboxylase] ligase (AMP-forming) | H(+) + AMP + Holo-[carboxylase] <=> biotinyl-5'-AMP + Apo-[carboxylase] | intracellular | 6.3.4.10, 6.3.4.11, 6.3.4.15, 6.3.4.9 | BPL1 [KAFR_0B01050] | -
glutaryl-[acp]-methyl-ester:malonyl-[acyl-carrier protein] C-acyltransferase (decarboxylating) | CO(2) + holo-[acyl-carrier protein] + 3-Ketopimeloyl-[acp] methyl ester <=> carboxyacetyl-[acyl-carrier protein] + Glutaryl-[acp] methyl ester | intracellular | 2.3.1.179, 2.3.1.41 | CEM1 [KAFR_0L00900] | -
malonyl-[acyl-carrier protein]-methyl-ester:malonyl-[acyl-carrier protein] C-acyltransferase | CO(2) + holo-[acyl-carrier protein] + 3-Ketoglutaryl-[acp] methyl ester <=> carboxyacetyl-[acyl-carrier protein] + Malonyl-[acp] methyl ester | intracellular | 2.3.1.179, 2.3.1.41 | CEM1 [KAFR_0L00900] | -